L-valine biosynthesis in Polynucleobacter campilacus

Class: Amino-acid biosynthesis. Proteins placed by automatic annotation (unreviewed entries).

Sub-pathway: L-valine from pyruvate
Step 1 of 4: acetolactate synthase (EC 2.2.1.6). Genes: CBI31_08115 (A0A254PR64), CBI31_08110 (A0A254PRV1)
  2 pyruvate + H(+) = (2S)-2-acetolactate + CO2 [RHEA:25249]
Step 2 of 4: ketol-acid reductoisomerase (NADP(+)) (EC 1.1.1.86); ketol-acid reductoisomerase [NAD(P)(+)] (EC 1.1.1.383). Genes: ilvC (CBI31_08105, A0A254PR52)
  (2R)-2,3-dihydroxy-3-methylbutanoate + NADP(+) = (2S)-2-acetolactate + NADPH + H(+) [RHEA:22068]
  (2R,3R)-2,3-dihydroxy-3-methylpentanoate + NADP(+) = (S)-2-ethyl-2-hydroxy-3-oxobutanoate + NADPH + H(+) [RHEA:13493]
Step 3 of 4: dihydroxy-acid dehydratase (EC 4.2.1.9). Genes: ilvD (CBI31_02010, A0A254PWX6)
  (2R,3R)-2,3-dihydroxy-3-methylpentanoate = (S)-3-methyl-2-oxopentanoate + H2O [RHEA:27694]
  (2R)-2,3-dihydroxy-3-methylbutanoate = 3-methyl-2-oxobutanoate + H2O [RHEA:24809]
Step 4 of 4: branched-chain-amino-acid transaminase (EC 2.6.1.42). Genes: ilvE (CBI31_05080, A0A254PT47)
  L-valine + 2-oxoglutarate = 3-methyl-2-oxobutanoate + L-glutamate [RHEA:24813]
  L-isoleucine + 2-oxoglutarate = (S)-3-methyl-2-oxopentanoate + L-glutamate [RHEA:24801]
  L-leucine + 2-oxoglutarate = 4-methyl-2-oxopentanoate + L-glutamate [RHEA:18321]
